MapMan bin: RNA processing > RNA 3'-end processing > snRNA maturation > DSP snRNA processing complex > nuclease component CPSF73-I
Species: Quercus lobata
Database: MapMan bin assignment (PLAZA 5.0)
Identifier: 16.3.2.1.5
Parent bin: RNA processing > RNA 3'-end processing > snRNA maturation > DSP snRNA processing complex

Genes assigned to this bin (2):
- LOC115977451 (cleavage and polyadenylation specificity factor subunit 3-I-like)
- LOC115977515 (cleavage and polyadenylation specificity factor subunit 3-I-like)
